A KEGG organism pathway
Organism: Natator depressus (flatback sea turtle) (Eukaryotes > Animals > Reptiles > Testudines)
Genes are placed on KEGG's reference pathway by orthology. The organism may not use every step.
Only part of this genome's gene assignments is listed here.

Reaction sequence 1:
1) L-Glutamate => 4-Aminobutanoate. L-Glutamate <=> 4-Aminobutanoate + CO2 (R00261, EC 4.1.1.15). Catalysed by glutamate decarboxylase: 141981535, GAD2 (141983224), GAD1 (141995962).
2) 4-Aminobutanoate <=> Succinate semialdehyde. 4-Aminobutanoate + 2-Oxoglutarate <=> Succinate semialdehyde + L-Glutamate (R01648, EC 2.6.1.19). Catalysed by 4-aminobutyrate aminotransferase / (S)-3-amino-2-methylpropionate transaminase: ABAT (141994941).
3) Succinate semialdehyde => Succinate. Succinate semialdehyde + NAD+ + H2O <=> Succinate + NADH + H+ (R00713, EC 1.2.1.24). Catalysed by succinate-semialdehyde dehydrogenase: ALDH5A1 (141982565).

Further reactions:
* L-Glutamate <=> Ammonia + 2-Oxoglutarate. L-Glutamate + NAD+ + H2O <=> 2-Oxoglutarate + Ammonia + NADH + H+ (R00243, EC 1.4.1.3). Catalysed by glutamate dehydrogenase (NAD(P)+): GLUD1 (141990914), 141991824.
* L-Glutamate <=> Ammonia + 2-Oxoglutarate. L-Glutamate + NADP+ + H2O <=> 2-Oxoglutarate + Ammonia + NADPH + H+ (R00248, EC 1.4.1.3). Catalysed by glutamate dehydrogenase (NAD(P)+): GLUD1, 141991824.
* L-Glutamate => L-Glutamine. ATP + L-Glutamate + Ammonia <=> ADP + Orthophosphate + L-Glutamine (R00253, EC 6.3.1.2). Catalysed by glutamine synthetase: GLUL (141992240), 142000043.
* L-Glutamine => Ammonia + L-Glutamate. L-Glutamine + H2O <=> L-Glutamate + Ammonia (R00256, EC 3.5.1.2, 6.3.5.5). Catalysed by glutaminase: GLS (141996075); carbamoyl-phosphate synthase / aspartate carbamoyltransferase / dihydroorotase: CAD (141984319).
* Ammonia => Carbamoyl phosphate. 2 ATP + Ammonia + CO2 + H2O <=> 2 ADP + Orthophosphate + Carbamoyl phosphate (R00149, EC 6.3.4.16). Catalysed by carbamoyl-phosphate synthase (ammonia): CPS1 (141996179).
* L-Glutamine => Carbamoyl phosphate. 2 ATP + L-Glutamine + HCO3- + H2O <=> 2 ADP + Orthophosphate + L-Glutamate + Carbamoyl phosphate (R00575, EC 6.3.5.5). Catalysed by carbamoyl-phosphate synthase / aspartate carbamoyltransferase / dihydroorotase: CAD.
* 2-Oxoglutaramate => 2-Oxoglutarate. 2-Oxoglutaramate + H2O <=> 2-Oxoglutarate + Ammonia (R00269, EC 3.5.1.3). Catalysed by omega-amidase: NIT2 (141999687).
* L-Glutamine => D-Glucosamine 6-phosphate. L-Glutamine + D-Fructose 6-phosphate <=> L-Glutamate + D-Glucosamine 6-phosphate (R00768, EC 2.6.1.16). Catalysed by glutamine---fructose-6-phosphate transaminase (isomerizing): GFPT1 (141978251), GFPT2 (141991919).
* L-Glutamine => 5-Phosphoribosylamine. 5-Phosphoribosylamine + Diphosphate + L-Glutamate <=> L-Glutamine + 5-Phospho-alpha-D-ribose 1-diphosphate + H2O (R01072, EC 2.4.2.14). Catalysed by amidophosphoribosyltransferase: PPAT (141986643).
* L-Alanine <=> Pyruvate. L-Alanine + 2-Oxoglutarate <=> Pyruvate + L-Glutamate (R00258, EC 2.6.1.2). Catalysed by alanine transaminase: GPT (141982018), GPT2 (141996553).
* L-Alanine => Pyruvate. L-Alanine + Glyoxylate <=> Pyruvate + Glycine (R00369, EC 2.6.1.44). Catalysed by alanine-glyoxylate transaminase / (R)-3-amino-2-methylpropionate-pyruvate transaminase: AGXT2 (141987266); alanine-glyoxylate transaminase / serine-glyoxylate transaminase / serine-pyruvate transaminase: AGXT (141994138).
* 2-Oxosuccinamate => Oxaloacetate. 2-Oxosuccinamate + H2O <=> Oxaloacetate + Ammonia (R00348, EC 3.5.1.3). Catalysed by omega-amidase: NIT2.
* L-Aspartate <=> Oxaloacetate. L-Aspartate + 2-Oxoglutarate <=> Oxaloacetate + L-Glutamate (R00355, EC 2.6.1.1). Catalysed by aspartate aminotransferase, cytoplasmic: GOT1L1 (141978053), GOT1 (141991260); aspartate aminotransferase, mitochondrial: GOT2 (141996400).
* L-Aspartate => Oxaloacetate. L-Aspartate + H2O + Oxygen <=> Oxaloacetate + Ammonia + Hydrogen peroxide (R00357, EC 1.4.3.2). Catalysed by L-amino-acid oxidase: 141998710, 141998873.
* D-Aspartate => Oxaloacetate. D-Aspartate + H2O + Oxygen <=> Oxaloacetate + Ammonia + Hydrogen peroxide (R00359, EC 1.4.3.1). Catalysed by D-aspartate oxidase: DDO (141984826).
* L-Asparagine => L-Aspartate. L-Asparagine + H2O <=> L-Aspartate + Ammonia (R00485, EC 3.5.1.1). Catalysed by L-asparaginase / beta-aspartyl-peptidase: 141984669, ASRGL1 (141984685).
* L-Aspartate => N-Acetyl-L-aspartate. Acetyl-CoA + L-Aspartate <=> CoA + N-Acetyl-L-aspartate (R00487, EC 2.3.1.17). Catalysed by aspartate N-acetyltransferase: ASPNAT (141986832).
* N-Acetyl-L-aspartate => L-Aspartate. N-Acetyl-L-aspartate + H2O <=> Acetate + L-Aspartate (R00488, EC 3.5.1.15). Catalysed by aspartoacylase: ASPA (142000291).
* L-Aspartate <=> L-Asparagine. ATP + L-Aspartate + L-Glutamine + H2O <=> AMP + Diphosphate + L-Asparagine + L-Glutamate (R00578, EC 6.3.5.4). Catalysed by asparagine synthase (glutamine-hydrolysing): ASNS (141981728).
* L-Aspartate => N6-(1,2-Dicarboxyethyl)-AMP. GTP + IMP + L-Aspartate <=> GDP + Orthophosphate + N6-(1,2-Dicarboxyethyl)-AMP (R01135, EC 6.3.4.4). Catalysed by adenylosuccinate synthase: ADSS2 (141985128), ADSS1 (141989534), 141990642.
* N6-(1,2-Dicarboxyethyl)-AMP => Fumarate. N6-(1,2-Dicarboxyethyl)-AMP <=> Fumarate + AMP (R01083, EC 4.3.2.2). Catalysed by adenylosuccinate lyase: ADSL (141980410).
* L-Aspartate => N-Carbamoyl-L-aspartate. Carbamoyl phosphate + L-Aspartate <=> Orthophosphate + N-Carbamoyl-L-aspartate (R01397, EC 2.1.3.2). Catalysed by carbamoyl-phosphate synthase / aspartate carbamoyltransferase / dihydroorotase: CAD.
* L-Aspartate => N-(L-Arginino)succinate. ATP + L-Citrulline + L-Aspartate <=> AMP + Diphosphate + N-(L-Arginino)succinate (R01954, EC 6.3.4.5). Catalysed by argininosuccinate synthase: ASS1 (142000103).
* N-(L-Arginino)succinate => Fumarate. N-(L-Arginino)succinate <=> Fumarate + L-Arginine (R01086, EC 4.3.2.1). Catalysed by argininosuccinate lyase: ASL (142000468).
* N-Acetylaspartylglutamate => N-Acetyl-L-aspartate. N-Acetylaspartylglutamate + H2O <=> N-Acetyl-L-aspartate + L-Glutamate (R10687, EC 3.4.17.21). Catalysed by glutamate carboxypeptidase II (folate hydrolase 1): 141989578.
* N-Acetylaspartylglutamylglutamate => N-Acetylaspartylglutamate. N-Acetylaspartylglutamylglutamate + H2O <=> N-Acetylaspartylglutamate + L-Glutamate (R10688, EC 3.4.17.21). Catalysed by glutamate carboxypeptidase II (folate hydrolase 1): 141989578.

This pathway is Alanine, aspartate and glutamate metabolism - Natator depressus (flatback sea turtle).
KEGG pathway nds00250
Class: Metabolism > Amino acid metabolism

Modules complete in this genome:
* GABA (gamma-Aminobutyrate) shunt (M00027)
